Neuroactive ligand signaling - Cryptococcus neoformans var. grubii H99
KEGG pathway cng04082
Organism: Cryptococcus neoformans var. grubii H99 (Eukaryotes > Fungi > Basidiomycetes > Tremellomycetes)
The steps and any description are KEGG's general ones. This genome's genes are matched to them by orthology.
Only part of this genome's gene assignments is listed here.
Class: Environmental Information Processing > Signaling molecules and interaction

Neuroactive ligand signaling is a process where receptors and ligands on the cell membrane initiate intracellular signaling pathways. It plays a crucial role in the development of various brain disorders.

## Genes
* CNAG_01845: AGC/PKC protein kinase [K02677; EC 2.7.11.13]
* CNAG_00396: AGC/PKA protein kinase [K04345; EC 2.7.11.11]
* CNAG_04162: AGC/PKA protein kinase [K04345; EC 2.7.11.11]
